Pathway: Propanoate metabolism - Oceanobacillus kimchii
KEGG pathway okm00640
Organism: Oceanobacillus kimchii (Prokaryotes > Bacteria > Bacilli > Oceanobacillus)
Projected from a reference pathway through KEGG orthologs, so not all of it need apply to this organism.
Only part of this genome's gene assignments is listed here.
Class: Metabolism > Carbohydrate metabolism

[Reactions]
Propanoyl-CoA <=> Propenoyl-CoA. Electron-transferring flavoprotein + Propanoyl-CoA <=> Reduced electron-transferring flavoprotein + Propenoyl-CoA (R04432, EC 1.3.8.1). Catalysed by butyryl-CoA dehydrogenase: ACN6MR_15535.
Oxaloacetate + Propanoyl-CoA <=> 2-Methylcitrate. 2-Methylcitrate + CoA <=> Propanoyl-CoA + Oxaloacetate + H2O (R00931, EC 2.3.3.5). Catalysed by 2-methylcitrate synthase: citZ (ACN6MR_10910).
(Z)-But-2-ene-1,2,3-tricarboxylate <=> (2S,3R)-3-Hydroxybutane-1,2,3-tricarboxylate. (2S,3R)-3-Hydroxybutane-1,2,3-tricarboxylate <=> (Z)-But-2-ene-1,2,3-tricarboxylate + H2O (R04425, EC 4.2.1.99). Catalysed by aconitate hydratase A / 2-methylisocitrate dehydratase: acnA (ACN6MR_08370).
(2S,3R)-3-Hydroxybutane-1,2,3-tricarboxylate <=> Succinate. (2S,3R)-3-Hydroxybutane-1,2,3-tricarboxylate <=> Pyruvate + Succinate (R00409, EC 4.1.3.30). Catalysed by isocitrate/methylisocitrate lyase: aceA (ACN6MR_12400); methylisocitrate lyase: prpB (ACN6MR_11425).
Propanoyl-CoA <=> Propionyladenylate. Propionyladenylate + CoA <=> AMP + Propanoyl-CoA (R00926, EC 6.2.1.1). Catalysed by acetyl-CoA synthetase: mbcS (ACN6MR_13535), acsA (ACN6MR_18375).
Propionyladenylate <=> Propanoate. ATP + Propanoate <=> Diphosphate + Propionyladenylate (R01354, EC 6.2.1.1). Catalysed by acetyl-CoA synthetase: mbcS, acsA.
Propanoyl phosphate <=> Propanoyl-CoA. Propanoyl-CoA + Orthophosphate <=> Propanoyl phosphate + CoA (R00921, EC 2.3.1.8). Catalysed by phosphate acetyltransferase: pta (ACN6MR_15600).
Enzyme N6-(dihydrolipoyl)lysine => Enzyme N6-(lipoyl)lysine. Enzyme N6-(dihydrolipoyl)lysine + NAD+ <=> Enzyme N6-(lipoyl)lysine + NADH + H+ (R07618, EC 1.8.1.4). Catalysed by dihydrolipoyl dehydrogenase: lpdA (ACN6MR_07025), lpdA (ACN6MR_09320), lpdA (ACN6MR_20990).
Acetyl-CoA => Malonyl-CoA. ATP + Acetyl-CoA + HCO3- <=> ADP + Orthophosphate + Malonyl-CoA (R00742, EC 6.4.1.2). Catalysed by acetyl-CoA carboxylase carboxyl transferase subunit beta: accD (ACN6MR_10940).
Succinate <=> Succinyl-CoA. ATP + Succinate + CoA <=> ADP + Orthophosphate + Succinyl-CoA (R00405, EC 6.2.1.5). Catalysed by succinyl-CoA synthetase alpha subunit: sucD (ACN6MR_07645); succinyl-CoA synthetase beta subunit: sucC (ACN6MR_07640).
Glycerone phosphate => Methylglyoxal. Glycerone phosphate <=> Methylglyoxal + Orthophosphate (R01016, EC 4.2.3.3). Catalysed by methylglyoxal synthase: mgsA (ACN6MR_08825).

[Modules complete in this genome]
Methylcitrate cycle (M00982)
